Pathway: Cysteine and methionine metabolism - Methylocystis sp. MJC1
KEGG pathway memc00270
Organism: Methylocystis sp. MJC1 (Prokaryotes > Bacteria > Alphaproteobacteria > Methylocystis)
Derived from the reference map by orthology, which does not show that the pathway is active here.
Only part of this genome's gene assignments is listed here.
Class: Metabolism > Amino acid metabolism

Cysteine and methionine are sulfur-containing amino acids. Cysteine is synthesized from serine through different pathways in different organism groups. In bacteria and plants, cysteine is converted from serine (via acetylserine) by transfer of hydrogen sulfide. In animals, methionine-derived homocysteine is used as sulfur source and its condensation product with serine (cystathionine) is converted to cysteine. Cysteine is metabolized to pyruvate in multiple routes. Methionine is an essential amino acid, which animals cannot synthesize. In bacteria and plants, methionine is synthesized from aspartate. S-Adenosylmethionine (SAM), synthesized from methionine and ATP, is a methyl group donor in many important transfer reactions including DNA methylation for regulation of gene expression. SAM may also be used to regenerate methionine in the methionine salvage pathway.

## Cysteine biosynthesis, serine => cysteine (module M00021, complete in this genome)
(1) L-Serine <=> O-Acetyl-L-serine. L-Serine + Acetyl-CoA <=> O-Acetyl-L-serine + CoA (R00586, EC 2.3.1.30). Catalysed by serine O-acetyltransferase: cysE (OGR47_04745), cysE (OGR47_11005), cysE (OGR47_14040), OGR47_15840.
(2) O-Acetyl-L-serine + Hydrogen sulfide => L-Cysteine. O-Acetyl-L-serine + Hydrogen sulfide <=> L-Cysteine + Acetate (R00897, EC 2.5.1.47). Catalysed by cysteine synthase: cysK (OGR47_08685), OGR47_09335, cysK (OGR47_15845).

## Methionine biosynthesis, aspartate => homoserine => methionine (module M00017, partly present)
(1) L-Aspartate => 4-Phospho-L-aspartate. ATP + L-Aspartate <=> ADP + 4-Phospho-L-aspartate (R00480, EC 2.7.2.4). Catalysed by aspartate kinase: OGR47_09145.
(2) 4-Phospho-L-aspartate => L-Aspartate 4-semialdehyde. L-Aspartate 4-semialdehyde + Orthophosphate + NADP+ <=> 4-Phospho-L-aspartate + NADPH + H+ (R02291, EC 1.2.1.11). Catalysed by aspartate-semialdehyde dehydrogenase: OGR47_08895.
(3) L-Aspartate 4-semialdehyde <=> L-Homoserine. L-Homoserine + NAD+ <=> L-Aspartate 4-semialdehyde + NADH + H+ (R01773, EC 1.1.1.3). Catalysed by homoserine dehydrogenase: OGR47_12340. Alternatively: L-Homoserine + NADP+ <=> L-Aspartate 4-semialdehyde + NADPH + H+ (R01775, EC 1.1.1.3). Catalysed by homoserine dehydrogenase: OGR47_12340.
(4) L-Homoserine <=> O-Succinyl-L-homoserine. Succinyl-CoA + L-Homoserine <=> CoA + O-Succinyl-L-homoserine (R01777, EC 2.3.1.46). Catalysed by homoserine O-acetyltransferase/O-succinyltransferase: OGR47_01105; homoserine O-succinyltransferase/O-acetyltransferase: OGR47_06440.
(5) O-Succinyl-L-homoserine => L-Cystathionine. Reaction R03260.
(6) From the product of step 3: L-Homoserine => O-Phospho-L-homoserine. Reaction R01771.
(7) O-Phospho-L-homoserine => L-Cystathionine. Reaction R13363.
(8) L-Cystathionine => L-Homocysteine. L-Cystathionine + H2O <=> L-Homocysteine + Ammonia + Pyruvate (R01286, EC 4.4.1.13). Catalysed by cysteine-S-conjugate beta-lyase: metC (OGR47_09860).
(9) L-Homocysteine => L-Methionine. 5-Methyltetrahydrofolate + L-Homocysteine <=> Tetrahydrofolate + L-Methionine (R00946, EC 2.1.1.13). Catalysed by 5-methyltetrahydrofolate--homocysteine methyltransferase: metH (OGR47_18320).

## Methionine degradation (module M00035, partly present)
(1) L-Methionine => S-Adenosyl-L-methionine. Orthophosphate + Diphosphate + S-Adenosyl-L-methionine <=> ATP + L-Methionine + H2O (R00177, EC 2.5.1.6). Catalysed by S-adenosylmethionine synthetase: metK (OGR47_06920), metK (OGR47_10055).
(2) S-Adenosyl-L-methionine => S-Adenosyl-L-homocysteine. S-Adenosyl-L-methionine + DNA cytosine <=> S-Adenosyl-L-homocysteine + 5-Methylcytosine in DNA (R04858, EC 2.1.1.37). Catalysed by DNA (cytosine-5)-methyltransferase 1: OGR47_11115.
(3) S-Adenosyl-L-homocysteine => L-Homocysteine. S-Adenosyl-L-homocysteine + H2O <=> Adenosine + L-Homocysteine (R00192, EC 3.13.2.1). Catalysed by adenosylhomocysteinase: ahcY (OGR47_11300).
(4) L-Serine + L-Homocysteine => L-Cystathionine. Reaction R01290.

## Further reactions
5'-Methylthioadenosine => S-Methyl-5-thio-D-ribose 1-phosphate. 5'-Methylthioadenosine + Orthophosphate <=> Adenine + S-Methyl-5-thio-D-ribose 1-phosphate (R01402, EC 2.4.2.28). Catalysed by 5'-methylthioadenosine phosphorylase: OGR47_16880; purine-nucleoside/S-methyl-5'-thioadenosine phosphorylase / adenosine deaminase: pgeF (OGR47_02915).
S-Methyl-5-thio-D-ribose 1-phosphate <=> S-Methyl-5-thio-D-ribulose 1-phosphate (R04420, EC 5.3.1.23). Catalysed by methylthioribose-1-phosphate isomerase: mtnA (OGR47_05125).
L-Methionine => Methanethiol. L-Methionine + H2O <=> Methanethiol + Ammonia + 2-Oxobutanoate (R00654, EC 4.4.1.11). Catalysed by methionine-gamma-lyase: OGR47_19700.
Methanethiol => L-Methionine. O-Acetyl-L-homoserine + Methanethiol <=> L-Methionine + Acetate (R00651, EC 2.5.1.49). Catalysed by O-acetylhomoserine (thiol)-lyase: OGR47_06435, OGR47_14705.
S-Adenosyl-L-methionine => N-Acyl-L-homoserine lactone + 5'-Methylthioadenosine. Acyl-[acyl-carrier protein] + S-Adenosyl-L-methionine <=> Acyl-carrier protein + 5'-Methylthioadenosine + N-Acyl-L-homoserine lactone (R08940, EC 2.3.1.184). Catalysed by acyl homoserine lactone synthase: OGR47_07885.
L-Homoserine => O-Acetyl-L-homoserine. Acetyl-CoA + L-Homoserine <=> CoA + O-Acetyl-L-homoserine (R01776, EC 2.3.1.31). Catalysed by homoserine O-acetyltransferase/O-succinyltransferase: OGR47_01105; homoserine O-succinyltransferase/O-acetyltransferase: OGR47_06440.
O-Acetyl-L-homoserine => L-Homocysteine. O-Acetyl-L-homoserine + Hydrogen sulfide <=> L-Homocysteine + Acetate (R01287, EC 2.5.1.49). Catalysed by O-acetylhomoserine (thiol)-lyase: OGR47_06435, OGR47_14705.
O-Acetyl-L-homoserine => L-Homocysteine. O-Acetyl-L-homoserine + Thiosulfate + Thioredoxin + H+ <=> L-Homocysteine + Sulfite + Thioredoxin disulfide + Acetate (R02026). Catalysed by O-acetylhomoserine (thiol)-lyase: OGR47_06435, OGR47_14705.
2-Oxobutanoate <=> (S)-2-Aminobutanoate. (S)-2-Aminobutanoate + 2-Oxoglutarate <=> 2-Oxobutanoate + L-Glutamate (R10991, EC 2.6.1.42). Catalysed by branched-chain amino acid aminotransferase: OGR47_06465, OGR47_09920.
(S)-2-Aminobutanoate => gamma-L-Glutamyl-L-2-aminobutyrate. ATP + L-Glutamate + (S)-2-Aminobutanoate <=> ADP + Orthophosphate + gamma-L-Glutamyl-L-2-aminobutyrate (R10993, EC 6.3.2.2). Catalysed by glutamate---cysteine ligase: OGR47_05455.
L-Cysteine <=> Pyruvate. L-Cysteine + H2O <=> Hydrogen sulfide + Pyruvate + Ammonia (R00782, EC 4.4.1.13). Catalysed by cysteine-S-conjugate beta-lyase: metC.
3-Sulfino-L-alanine => 3-Sulfinylpyruvate. 3-Sulfino-L-alanine + 2-Oxoglutarate <=> 3-Sulfinylpyruvate + L-Glutamate (R02619, EC 2.6.1.1). Catalysed by aspartate aminotransferase: OGR47_08310.
Mercaptopyruvate => Pyruvate. Mercaptopyruvate + Thioredoxin <=> Hydrogen sulfide + Pyruvate + Thioredoxin disulfide (R03105, EC 2.8.1.2). Catalysed by thiosulfate/3-mercaptopyruvate sulfurtransferase: sseA (OGR47_14480).
L-Cysteine <=> Mercaptopyruvate. L-Cysteine + 2-Oxoglutarate <=> Mercaptopyruvate + Glutamate (R00896, EC 2.6.1.1). Catalysed by aspartate aminotransferase: OGR47_08310.
L-Cysteate <=> 3-Sulfopyruvate. L-Cysteate + 2-Oxoglutarate <=> 3-Sulfopyruvate + L-Glutamate (R02433, EC 2.6.1.1). Catalysed by aspartate aminotransferase: OGR47_08310.
L-Cystine => Thiocysteine. L-Cystine + H2O <=> Pyruvate + Ammonia + Thiocysteine (R02408, EC 4.4.1.13). Catalysed by cysteine-S-conjugate beta-lyase: metC.
O-Phospho-L-serine <=> 3-Phosphonooxypyruvate. O-Phospho-L-serine + 2-Oxoglutarate <=> 3-Phosphonooxypyruvate + L-Glutamate (R04173, EC 2.6.1.52). Catalysed by phosphoserine aminotransferase: OGR47_00115.
3-Phosphonooxypyruvate <=> 3-Phospho-D-glycerate. 3-Phospho-D-glycerate + NAD+ <=> 3-Phosphonooxypyruvate + NADH + H+ (R01513, EC 1.1.1.95). Catalysed by D-3-phosphoglycerate dehydrogenase / 2-oxoglutarate reductase: serA (OGR47_00100).
O-Phospho-L-serine => L-Cysteine. O-Phospho-L-serine + Hydrogen sulfide <=> L-Cysteine + Orthophosphate (R07274, EC 2.5.1.47). Catalysed by cysteine synthase: cysK, OGR47_09335.
(2R)-3-Sulfolactate <=> 3-Sulfopyruvate. (2R)-3-Sulfolactate + NAD+ <=> 3-Sulfopyruvate + NADH + H+ (R07136, EC 1.1.1.37). Catalysed by malate dehydrogenase: mdh (OGR47_04590).

## Modules complete in this genome
Cysteine biosynthesis, serine => cysteine (M00021)
